MapMan bin: Cytoskeleton organisation > microtubular network > Kinesin microtubule-based motor protein activities > motor protein (Kinesin-5)
Species: Vaccinium macrocarpon
Database: MapMan bin assignment (PLAZA 5.0)
Identifier: 20.1.3.4
Parent bin: Cytoskeleton organisation > microtubular network > Kinesin microtubule-based motor protein activities

Genes assigned to this bin (6):
- vmacro03137
- vmacro07421
- vmacro07426
- vmacro20089
- vmacro20090
- vmacro20116
